Glutathione biosynthesis in Meinhardsimonia xiamenensis

Class: Sulfur metabolism. Proteins placed by automatic annotation (unreviewed entries).

Sub-pathway: glutathione from L-cysteine and L-glutamate
Step 2 of 2: glutathione synthase (EC 6.3.2.3). Genes: gshB (SAMN05216257_101691, A0A1G8ZDK8)
  gamma-L-glutamyl-L-cysteine + glycine + ATP = glutathione + ADP + phosphate + H(+) [RHEA:13557]
